Organism: Symbiodinium necroappetens. Proteins placed by automatic annotation (unreviewed entries).

Other members. Genes: pdxH (SNEC2469_LOCUS18089, A0A812VGZ8), PPOX2 (SNEC2469_LOCUS23672, A0A812YYF2)

Pathway: pyridoxal 5'-phosphate salvage (cofactor metabolism) in Symbiodinium necroappetens.
